# IgSF CAM signaling - Anolis carolinensis (green anole)
KEGG pathway acs04517
Organism: Anolis carolinensis (green anole) (Eukaryotes > Animals > Reptiles > Squamata)
Derived from the reference map by orthology, which does not show that the pathway is active here.

Interactions and regulation (reference wiring, genes placed by orthology)
* Key: -> activation, -| inhibition, => induced expression, =| repressed expression, --- binding, -+- dissociation, ..> indirect effect, -/- lost interaction, ... state change.
* nrcam --- nrcam
* nrcam -> the complex of nrp2 + plxna4 group (plxna4, plxna2, plxna1, plxna3); ank2/ank3; ezr; kcnq2/kcnq3
* ank2/ank3 --- sptbn5 group (sptbn5, sptbn4, sptbn1, sptan1, sptbn2)
* ezr --- actb group (actb, actg1, 100567488 [ACTB_G1], 100568076 [ACTB_G1])
* f11r --- f11r
* f11r -> afdn; rapgef6/rapgef2; the complex of pard3 + pard6a/pard6b/pard6g + prkci; tjp1/tjp2
* rapgef6/rapgef2 -> rap1a/rap1b
* afdn -> rap1a/rap1b
* nfasc --- nrcam
* cntn1/cntn2 --- nrcam
* gldn --- nrcam
* ntn1/ntn5/ntn3 --- dcc
* dcc -> ptk2; pak1; plcg1/plcg2/100566976 [PLCG1]
* ptk2 -> fyn/src
* fyn/src -> rhoa/100552508 [RHOA]
* plcg1/plcg2/100566976 [PLCG1] -> D-myo-Inositol 1,4,5-trisphosphate
* pak1 -> cdc42; rac1
* ntn1/ntn5/ntn3 --- the complex of unc5c group (unc5c, unc5d, unc5b, unc5a) + dcc
* the complex of unc5c group + dcc -> ptpn11/100564881 [PTPN11]
* src -> the complex of unc5c group + dcc (phosphorylation)
* ptk2 -> the complex of unc5c group + dcc (phosphorylation)
* itga5/itgb3 --- f11r
* itgal/itgb2 --- f11r
* jam2/jam3 --- jam2
* jam2 -> the complex of pard3 + pard6a/pard6b/pard6g + prkci; tjp1/tjp2
* itga4/itgb1 --- jam2
* jam2/jam3 --- jam3
* jam3 -> the complex of pard3 + pard6a/pard6b/pard6g + prkci; tjp1/tjp2
* cxadr --- jam3
* itgam/itgb2 --- jam3
* l1cam --- l1cam
* l1cam -> kdr; fgfr1; the complex of nrp1 + plxna4 group; ank2/ank3; ezr; map2
* map2 --- tuba8 group (tuba8, tubal3, tuba1c, tubb4a, tubb4b, tubb, tubb3, tubb1, 100561212 [TUBA], 100561542 [TUBA], 100562036 [TUBA], 100562235 [TUBA], 100563259 [TUBA], 100564389 [TUBA], 100567848 [TUBA], 100558358 [TUBB], 100558555 [TUBB])
* cntn1/cntn2 --- l1cam
* gldn --- nfasc
* nfasc -> ank2/ank3; ezr; scn8a
* slit1/slit2 --- robo1/robo2
* robo1/robo2 -> srgap1/srgap3/srgap2; abl1
* robo1/robo2 -| akt3/akt2/akt1
* abl1 -| ctnnb1 (phosphorylation)
* ctnnb1 --- cdh2
* srgap1/srgap3/srgap2 -| cdc42; rhoa/100552508 [RHOA]
* akt3/akt2/akt1 -| gsk3b (phosphorylation)
* gsk3b -| ctnnb1 (phosphorylation)
* robo3 -> robo1/robo2
* itgb2 --- jam3
* itga5/itgb3 --- jam3
* igsf5 --- igsf5
* igsf5 -> magi1
* jam3 --- cxadr
* cxadr -> tjp1; mpdz; magi1; rapgef6
* magi1 -> rap1a/rap1b
* rapgef6 -> rap1a/rap1b
* cxadr --- cxadr
* nrcam --- nfasc
* the complex of cntnap1 + cntn1 --- nfasc
* slit2 --- robo2
* robo2 -> srgap1/srgap3/srgap2
* srgap1/srgap3/srgap2 -| the complex of myh10/myh11/myh9 + myl12b group (myl12b, myl9, myl6, myl6b)
* the complex of wasl/103277938 [WASL] + pak4 group (pak4, pak6, pak1, pak2, pak3, pak5) -> actb group
* esam --- esam
* esam -> magi1
* clmp --- clmp
* clmp -> tjp1
* cntn1 --- cntn1
* cntn1 -> epb41l1/epb41l2/epb41l3; fyn
* epb41l1/epb41l2/epb41l3 --- sptan1/sptbn2
* nfasc --- cntn1
* l1cam --- cntn1
* nrcam --- cntn1
* ptprz1 --- cntn1
* cntn2 --- cntn2
* cntn2 -> epb41l1/epb41l2/epb41l3; kcna1/kcna2/kcna4; lyn
* cntnap1 -> cntn1
* slit2 --- the complex of robo1 + robo4
* the complex of robo1 + robo4 -> unc5c group; cdc42; pxn; git1
* unc5c group -| kdr
* git1 -| arf6
* arf6 -> rac1
* pxn -| arf6
* cdc42 -> baiap2/100560478 [BAIAP2]
* baiap2/100560478 [BAIAP2] -> actb group (indirect effect)
* ptprd/ptprf/ptprs --- ptprd/ptprf/ptprs
* ptprd/ptprf/ptprs -> ppfia4 group (ppfia4, ppfia3, ppfia2, ppfia1); the complex of caskin2/caskin1 + cask; trio
* ppfia4 group -> erc1; rims1; git1; grip2/grip1
* trio -> rhoa/100552508 [RHOA]; rac1
* lrfn5/100559490 [LRFN5] --- ptprd/ptprf/ptprs
* lrrc4b --- ptprd/ptprf/ptprs
* lrrc4c --- ptprf
* ncam2/ncam1 --- cntn2
* l1cam --- cntn2
* nrcam --- cntn2
* app --- cntn2
* ptprz1 --- cntn2
* cntnap2 -> cntn2
* nphs1 --- nphs1; kirrel2/kirrel3/kirrel1
* kirrel2/kirrel3/kirrel1 -> cd2ap; tjp1; nck2; the complex of pard3 + pard6a/pard6b/pard6g + prkci; cask
* nck2 -> wasl/103277938 [WASL] (indirect effect)
* wasl/103277938 [WASL] -> arpc5 group (arpc5, arpc5l, arpc4, arpc3, arpc1b, actr3b, actr3, actr2, arpc2) (indirect effect)
* arpc5 group -> actb group
* tjp1 -> magi1/magi2 (indirect effect)
* magi1/magi2 -> actb group
* cd2ap -> nphs2 (indirect effect)
* nphs2 -> trpc6; actb group
* nphs1 -> cd2ap; tjp1; nck2; the complex of pard3 + pard6a/pard6b/pard6g + prkci
* kirrel2/kirrel3/kirrel1 --- nphs1; kirrel2/kirrel3/kirrel1
* ntrk3 --- ptprs
* ptprs -> ctnnb1 (dephosphorylation)
* ctnnb1 --- cdh1
* slitrk1/slitrk5/slitrk6 --- ptprs
* il1rapl1/il1rapl2 --- ptprd
* ptprd -> mtss2/mtss1
* il1rap --- ptprd
* nlgn1 group (nlgn1, nlgn2, nlgn3, nlgn4x) --- ptprd
* mpz --- mpz
* mpz -> pmp22; mbp
* rhoa/rac1/100552508 [RHOA] -> ptk2; pxn; mylk group (mylk, mylk3, mylk2, mylk4) (indirect effect)
* rhoa/rac1/100552508 [RHOA] -> msn/rdx/ezr; actn1/actn4
* actn1/actn4 --- actb group
* msn/rdx/ezr --- actb group
* prkca group (prkca, prkcb, prkcg, 103281881 [PRKCB]) -> mapk12 group (mapk12, mapk11, mapk13, mapk14); mapk10/mapk8/mapk9; mapk1/mapk3 (indirect effect)
* slitrk1/slitrk3 --- ptprd
* nectin3/nectin1 --- nectin1
* nectin1 -> afdn
* afdn -> lmo7; ssx2ip/103277727 [SSX2IP]; actn1/actn4; sorbs1; vcl; cdc42
* ssx2ip/103277727 [SSX2IP] -> actb group
* lmo7 -> actb group
* actn1/actn4 -> actb group
* cdc42 -> iqgap1 (indirect effect)
* rap1a/rap1b -> iqgap1 (indirect effect)
* sorbs1 -> actb group
* vcl -> actb group
* cd96 --- nectin1
* nectin3/pvrl2/nectin2 --- pvrl2/nectin2
* pvrl2/nectin2 -> afdn
* GD1b/D-Galactosyl-N-acetyl-D-galactosaminyl-(N-acetylneuraminyl)-D-galactosyl-D-glucosylceramide/N-Acetylneuraminyl-D-galactosyl-N-acetyl-D-galactosaminyl-(N-acetylneuraminyl)-D-galactosyl-D-glucosylceramide --- mag
* mag -> tuba8 group; dynll1/dynll2
* fyn/lck -> prkcq/103282196 [PRKCQ]; inpp5d (phosphorylation)
* inpp5d -> dok1 (indirect effect)
* dok1 -> rasa1 (indirect effect)
* cd226 --- pvrl2/nectin2
* nectin3 group (nectin3, nectin1, pvrl2, nectin2) --- nectin3
* nectin3 -> afdn
* cadm1 group (cadm1, cadm2, cadm3, nectin1) --- cadm3
* cadm3 -> cask; mpp3/mpp7/pals2; epb41l1/epb41l2/epb41l3
* mpp3/mpp7/pals2 -> actb group (indirect effect)
* cask -> actb group (indirect effect)
* epb41l1/epb41l2/epb41l3 -> actb group (indirect effect)
* cadm2 group (cadm1, cadm2, nectin3, cadm3) --- cadm1
* cadm1 -> cask; mpp3/mpp7/pals2; epb41l1/epb41l2/epb41l3
* slamf9/103282863 [CD84] --- slamf9/103282863 [CD84]
* slamf9/103282863 [CD84] -> sh2d1b; ptpn6 group (ptpn6, ptpn11, 100560131 [PTPN6], 100564881 [PTPN11]); inpp5d; csk
* sh2d1b -> fyn
* fyn -> plcg1/plcg2/100566976 [PLCG1] (phosphorylation)
* plcg1/plcg2/100566976 [PLCG1] -> Calcium cation (indirect effect)
* plcg1/plcg2/100566976 [PLCG1] -> mapk1/mapk3 (indirect effect)
* crtam --- cadm1
* pvrl2/nectin2 --- cd226
* cd226 -> the complex of itgal/itgb2 + fyn; grb2
* grb2 -> lcp2
* grb2 -> pik3r3 group (pik3r3, pik3r2, pik3r1, pik3ca, pik3cb, pik3cd, 100567364 [PIK3CA_B_D]) (indirect effect)
* pik3r3 group -> akt3/akt2/akt1 (indirect effect)
* akt3/akt2/akt1 -| foxo1 (phosphorylation)
* lcp2 -> vav3/vav2 (indirect effect)
* vav3/vav2 -> plcg1/plcg2/100566976 [PLCG1] (indirect effect)
* grb2 -> inpp5d
* inpp5d -| map2k1/map2k2; pik3r3 group; traf6 (indirect effect)
* vtcn1 --- cd28
* cd28 -> pik3r3 group; grb2
* pik3r3 group -> pdpk1 (indirect effect)
* pdpk1 -> akt3/akt2/akt1 (indirect effect)
* nectin1 --- cd96
* cd96 -> grb2

Genes
* mylk (100557929): myosin light chain kinase [K00907; EC 2.7.11.18]
* mylk3 (100559335): myosin light chain kinase 3 [K00907; EC 2.7.11.18]
* mylk2 (100562117): myosin light chain kinase 2 [K00907; EC 2.7.11.18]
* mylk4 (100567803): myosin light chain kinase family member 4 [K00907; EC 2.7.11.18]
* pik3ca (100562345): phosphatidylinositol-4,5-bisphosphate 3-kinase catalytic subunit alpha [K00922; EC 2.7.1.153]
* pik3cb (100567254): phosphatidylinositol-4,5-bisphosphate 3-kinase catalytic subunit beta [K00922; EC 2.7.1.153]
* 100567364: phosphatidylinositol 4,5-bisphosphate 3-kinase catalytic subunit alpha isoform [K00922; EC 2.7.1.153]
* pik3cd (100568252): phosphatidylinositol-4,5-bisphosphate 3-kinase catalytic subunit delta [K00922; EC 2.7.1.153]
* plcg1 (100559347): phospholipase C gamma 1 [K01116; EC 3.1.4.11]
* 100566976: 1-phosphatidylinositol 4,5-bisphosphate phosphodiesterase gamma-1 [K01116; EC 3.1.4.11]
* ctnnb1 (100566951): catenin beta 1 [K02105]
* pik3r3 (100554618): phosphoinositide-3-kinase regulatory subunit 3 [K02649]
* pik3r2 (100555182): phosphoinositide-3-kinase regulatory subunit 2 [K02649]
* pik3r1 (100556883): phosphoinositide-3-kinase regulatory subunit 1 [K02649]
* prkca (100554897): protein kinase C alpha [K02677; EC 2.7.11.13]
* gsk3b (100564023): glycogen synthase kinase 3 beta [K03083; EC 2.7.11.26]
* inpp5d (100561031): inositol polyphosphate-5-phosphatase D [K03084; EC 3.1.3.86]
* traf6 (100561211): TNF receptor associated factor 6 [K03175; EC 2.3.2.27]
* fga (100552530): fibrinogen alpha chain [K03903]
* fgb (100552725): fibrinogen beta chain [K03904]
* fgg (100552332): fibrinogen gamma chain [K03905]
* pard3 (100561891): partitioning defective protein 3 [K04237]
* rasa1 (100556494): Ras GTPase-activating protein 1 [K04352]
* rap1a (100556443): RAP1A, member of RAS oncogene family [K04353]
* fgfr1 (100559018): fibroblast growth factor receptor 1 [K04362; EC 2.7.10.1]
* grb2 (100564375): growth factor receptor bound protein 2 [K04364]
* map2k1 (100558982): dual specificity mitogen-activated protein kinase kinase 1-like [K04368; EC 2.7.12.2]
* map2k2 (100567176): mitogen-activated protein kinase kinase 2 [K04369; EC 2.7.12.2]
* mapk1 (100555877): mitogen-activated protein kinase 1 [K04371; EC 2.7.11.24]
* mapk3 (100566699): mitogen-activated protein kinase 3 [K04371; EC 2.7.11.24]
* rac1 (100561917): ras-related C3 botulinum toxin substrate 1 (rho family, small GTP binding protein Rac1) [K04392]
* cdc42 (103282300): cell division control protein 42 homolog [K04393]
* cdc42 (107983928): cell division control protein 42 homolog [K04393]
* pak1 (100568195): p21 (RAC1) activated kinase 1 [K04409; EC 2.7.11.1]
* pak2 (100561625): p21 (RAC1) activated kinase 2 [K04410; EC 2.7.11.1]
* mapk10 (100558211): mitogen-activated protein kinase 10 [K04440; EC 2.7.11.24]
* mapk8 (100561907): mitogen-activated protein kinase 8 [K04440; EC 2.7.11.24]
* mapk9 (100565814): mitogen-activated protein kinase 9 [K04440; EC 2.7.11.24]
* mapk12 (100563538): mitogen-activated protein kinase 12 [K04441; EC 2.7.11.24]
* mapk11 (100563731): mitogen-activated protein kinase 11 [K04441; EC 2.7.11.24]
* mapk13 (100567479): mitogen-activated protein kinase 13 [K04441; EC 2.7.11.24]
* mapk14 (100567676): mitogen-activated protein kinase 14 [K04441; EC 2.7.11.24]
* akt3 (100553927): AKT serine/threonine kinase 3 [K04456; EC 2.7.11.1]
* akt2 (100555477): AKT serine/threonine kinase 2 [K04456; EC 2.7.11.1]
* akt1 (100556289): AKT serine/threonine kinase 1 [K04456; EC 2.7.11.1]
* 100552508: transforming protein RhoA [K04513]
* rhoa (100566989): ras homolog family member A [K04513]
* app (100553307): amyloid beta precursor protein [K04520]
* il1rap (100563166): interleukin 1 receptor accessory protein [K04723]
* scn8a (100556690): voltage-gated sodium channel type VIII alpha [K04840]
* kcna1 (100563080): potassium voltage-gated channel Shaker-related subfamily A member 1 [K04874]
* kcna2 (100555266): potassium voltage-gated channel Shaker-related subfamily A member 2 [K04875]
* kcna4 (100567958): potassium voltage-gated channel Shaker-related subfamily A member 4 [K04877]
* kcnq2 (100555603): potassium voltage-gated channel KQT-like subfamily member 2 [K04927]
* kcnq3 (100555203): potassium voltage-gated channel KQT-like subfamily member 3 [K04928]
* trpc6 (100554810): transient receptor potential cation channel subfamily C member 6 [K04969]
* kdr (100551738): kinase insert domain protein receptor [K05098; EC 2.7.10.1]
* ntrk3 (100565655): neurotrophic receptor tyrosine kinase 3 [K05101; EC 2.7.10.1]
* il1rapl1 (100559187): interleukin 1 receptor accessory protein like 1 [K05170]
* il1rapl2 (100561519): interleukin 1 receptor accessory protein like 2 [K05170]
* vtcn1 (103278386): V-set domain containing T cell activation inhibitor 1 [K05412]
* 100560478: brain-specific angiogenesis inhibitor 1-associated protein 2 [K05627]
* baiap2 (100564969): BAI1 associated protein 2 [K05627]
* magi2 (100567004): atrophin-1 interacting protein 1 [K05629]
* magi1 (100559202): atrophin-1 interacting protein 3 (BAI1-associated protein 1) [K05631]
* cdh1 (100558436): cadherin 1, type 1, E-cadherin [K05689]
* actb (100337533): actin beta [K05692]
* actg1 (100564373): actin gamma 1 [K05692]
* 100567488: actin, cytoplasmic type 5 [K05692]
* 100568076: actin, clone 302 [K05692]
* ptprf (100566297): receptor-type tyrosine-protein phosphatase F [K05695; EC 3.1.3.48]
* 100560131: tyrosine-protein phosphatase non-receptor type 6 [K05697; EC 3.1.3.48]
* ptpn6 (100568003): tyrosine-protein phosphatase non-receptor type 6 [K05697; EC 3.1.3.48]
* actn1 (100553987): actinin alpha 1 [K05699]
* actn4 (100566396): actinin alpha 4 [K05699]
* vcl (100564007): vinculin [K05700]
* tjp1 (100562712): tight junction protein 1 [K05701]
* afdn (100564963): afadin [K05702]
* fyn (100559709): FYN proto-oncogene, Src family tyrosine kinase [K05703; EC 2.7.10.2]
* src (100558035): SRC proto-oncogene, non-receptor tyrosine kinase [K05704; EC 2.7.10.2]
* itgal (103280821): integrin subunit alpha L [K05718]
* itgb1 (100562954): integrin subunit beta 1 [K05719]
* ptk2 (100554871): protein tyrosine kinase 2 [K05725; EC 2.7.10.2]
* csk (100566714): c-src tyrosine kinase [K05728; EC 2.7.10.4]
* vav3 (100564713): guanine nucleotide exchange factor VAV [K05730]
* vav2 (100567031): guanine nucleotide exchange factor VAV [K05730]
* pak3 (100552681): p21 (RAC1) activated kinase 3 [K05733; EC 2.7.11.1]
* pak4 (100563762): p21 (RAC1) activated kinase 4 [K05734; EC 2.7.11.1]
* pak6 (100554764): p21 (RAC1) activated kinase 6 [K05735; EC 2.7.11.1]
* pak5 (100560563): p21 (RAC1) activated kinase 5 [K05736; EC 2.7.11.1]
* git1 (100563244): GIT ArfGAP 1 [K05737]
* arpc5 (100555639): actin-related protein 2/3 complex subunit 5 [K05754]
* arpc5l (100556158): actin-related protein 2/3 complex subunit 5-like protein [K05754]
* arpc5 (100558749): actin related protein 2/3 complex subunit 5 [K05754]
* arpc4 (103278013): actin related protein 2/3 complex subunit 4 [K05755]
* arpc3 (100554560): actin related protein 2/3 complex subunit 3 [K05756]
* arpc1b (100557001): actin related protein 2/3 complex subunit 1B [K05757]
* arpc2 (100566658): actin related protein 2/3 complex subunit 2 [K05758]
* pxn (100558891): paxillin [K05760]
* rdx (100559455): radixin [K05762]
* msn (100554515): moesin [K05763]
* lyn (100554372): LYN proto-oncogene, Src family tyrosine kinase [K05854; EC 2.7.10.2]
* lck (100556474): LCK proto-oncogene, Src family tyrosine kinase [K05856; EC 2.7.10.2]
* plcg2 (100566814): phospholipase C gamma 2 [K05859; EC 3.1.4.11]
* prkci (100567847): protein kinase C iota [K06069; EC 2.7.11.13]
* nectin1 (100564991): poliovirus receptor-related protein 1 [K06081]
* lmo7 (100561689): F-box protein 20 [K06084]
* ssx2ip (100554173): synovial sarcoma, X breakpoint 2 interacting protein [K06085]
* 103277727: synovial sarcoma, X breakpoint 2 interacting protein [K06085]
* sorbs1 (100566321): sorbin and SH3 domain containing 1 [K06086]
* f11r (103282506): junctional adhesion molecule 1 [K06089]
* pard6a (100554965): partitioning defective protein 6 [K06093]
* pard6b (100556597): partitioning defective protein 6 [K06093]
* pard6g (100566675): partitioning defective protein 6 [K06093]
* mpdz (100558260): multiple PDZ domain protein [K06095]
* tjp2 (100564171): tight junction protein 2 [K06098]
* cask (100563790): calcium/calmodulin dependent serine protein kinase [K06103; EC 2.7.11.1]
* sptan1 (100565020): spectrin alpha, non-erythrocytic (fodrin) [K06114]
* sptbn5 (100561998): spectrin beta, non-erythrocytic 1/4/5 [K06115]
* sptbn4 (100564596): spectrin beta, non-erythrocytic 1/4/5 [K06115]
* sptbn1 (100568230): spectrin beta, non-erythrocytic 1/4/5 [K06115]
* pdpk1 (100559955): 3-phosphoinositide dependent protein kinase 1 [K06276; EC 2.7.11.1]
* cd2 (103278387): CD2 molecule [K06449]
* itgam (100556984): integrin subunit alpha M [K06461]
* itgb2 (100564287): integrin subunit beta 2 [K06464]
* cd28 (100566176): CD28 molecule [K06470]
* itga4 (100552809): integrin subunit alpha 4 [K06483]
* itga5 (100566243): integrin subunit alpha 5 [K06484]
* ncam2 (100554614): neural cell adhesion molecule 2 [K06491]
* ncam1 (100559088): neural cell adhesion molecule 1 [K06491]
* itgb3 (100560980): integrin subunit beta 3 [K06493]
* slamf9 (103282104): CD84 antigen [K06511]
* 103282863: CD84 antigen [K06511]
* cd96 (100551728): CD96 antigen [K06517]
* pvrl2 (100563439): poliovirus receptor-related protein 2 [K06531]
* nectin2 (107982278): poliovirus receptor-related protein 2 [K06531]
* l1cam (100562604): L1 cell adhesion molecule [K06550]
* 107982279: hepatic lectin-like [K06563]
* cd226 (100557293): CD226 antigen [K06567]
* nectin3 (100560246): poliovirus receptor-related protein 3 [K06592]
* abl1 (100557530): ABL proto-oncogene 1, non-receptor tyrosine kinase [K06619; EC 2.7.10.2]
* nrp1 (100552005): neuropilin 1 [K06724]
* jam2 (100553504): junctional adhesion molecule 2 [K06735]
* cdh2 (100560248): cadherin 2, type 1, N-cadherin [K06736]
* robo1 (100559253): roundabout, axon guidance receptor 1 [K06753]
* robo2 (100567276): roundabout guidance receptor 2 [K06754]
* robo3 (100551893): roundabout, axon guidance receptor 3 [K06755]
* nrcam (100558015): neuronal cell adhesion molecule [K06756]
* nfasc (100556971): neurofascin [K06757]
* cntn1 (100557818): contactin 1 [K06759]
* cntn2 (100556778): contactin 2 [K06760]
* dcc (100556072): deleted in colorectal carcinoma [K06765]
* mpz (103281688): myelin protein zero [K06770]
* mag (100553084): myelin associated glycoprotein [K06771]
* ptprd (100551917): receptor-type tyrosine-protein phosphatase delta [K06777; EC 3.1.3.48]
* ptprs (100554459): receptor-type tyrosine-protein phosphatase S [K06778; EC 3.1.3.48]
* cadm3 (100558910): cell adhesion molecule 3 [K06780]
* cadm1 (100553670): cell adhesion molecule 1 [K06781]
* cadm2 (100561821): cell adhesion molecule 2 [K06782]
* robo4 (100552089): roundabout, axon guidance receptor 4 [K06784]
* jam3 (100564217): junctional adhesion molecule 3 [K06785]
* igsf5 (100558600): junctional adhesion molecule 4 [K06786]
* esam (100568264): endothelial cell adhesion molecule [K06787]
* cxadr (100555402): coxsackievirus and adenovirus receptor [K06788]
* clmp (100564595): adipocyte-specific adhesion molecule [K06789]
* nrp2 (100552730): neuropilin 2 [K06819]
* plxna4 (100552460): plexin A [K06820]
* plxna2 (100553072): plexin A [K06820]
* plxna1 (100560372): plexin A [K06820]
* plxna3 (100564961): plexin A [K06820]
* slit1 (100559877): slit 1 [K06838]
* slit2 (100558087): slit 2 [K06839]
* ntn1 (100553698): netrin 1 [K06843]
* ntn5 (100554056): netrin 1 [K06843]
* ntn3 (100556936): netrin 1 [K06843]
* foxo1 (100557662): forkhead box O1 [K07201]
* ptpn11 (100559345): protein tyrosine phosphatase, non-receptor type 11 [K07293; EC 3.1.3.48]
* 100564881: tyrosine-protein phosphatase non-receptor type 11 [K07293; EC 3.1.3.48]
* lcp2 (103277857): lymphocyte cytosolic protein 2 [K07361]
* tuba8 (100554621): tubulin alpha-8 chain [K07374]
* tubal3 (100560604): tubulin alpha like 3 [K07374]
* 100561212: tubulin alpha-4A chain [K07374]
* 100561542: tubulin alpha-4A chain [K07374]
* 100562036: tubulin alpha-1C chain [K07374]
* tuba1c (100562152): tubulin alpha-8 chain [K07374]
* 100562235: tubulin alpha-1A chain [K07374]
* 100563259: tubulin alpha-1D chain [K07374]
* 100564389: tubulin alpha-4 chain [K07374]
* 100567848: tubulin alpha-3 chain [K07374]
* tubb4a (100555321): tubulin beta 4A class IVa [K07375]
* 100558358: tubulin beta-1 chain [K07375]
* 100558555: tubulin beta-7 chain [K07375]
* tubb4b (100563375): tubulin beta 4B class IVb [K07375]
* tubb (100563630): tubulin beta-7 chain [K07375]
* tubb3 (100564092): tubulin beta 3 class III [K07375]
* tubb1 (100564883): tubulin beta 1 class VI [K07375]
* nlgn1 (100337526): neuroligin 1 [K07378]
* nlgn2 (100337527): neuroligin 2 [K07378]
* nlgn3 (100337528): neuroligin 3 [K07378]
* nlgn4x (100337529): neuroligin 4, X-linked [K07378]
* cntnap1 (100559472): contactin associated protein 1 [K07379]
* cntnap2 (100562824): contactin associated protein-like 2 [K07380]
* unc5c (100553379): netrin receptor unc-5 [K07521]
* unc5d (100555483): netrin receptor unc-5 [K07521]
* unc5b (100558529): netrin receptor unc-5 [K07521]
* unc5a (100560287): netrin receptor unc-5 [K07521]
* lrrc4c (100560023): netrin-G1 ligand [K07523]
* srgap1 (100554357): SLIT-ROBO Rho GTPase activating protein 1 [K07526]
* srgap3 (100561118): SLIT-ROBO Rho GTPase activating protein 3 [K07526]
* srgap2 (100562297): SLIT-ROBO Rho GTPase activating protein 2 [K07526]
* rap1b (100553457): RAP1B, member of RAS oncogene family [K07836]
* arf6 (100562975): ADP ribosylation factor 6 [K07941]
* sh2d1b (100560639): SH2 domain-containing protein 1B [K07989]
* ezr (100556566): ezrin [K08007]
* rapgef2 (100561833): Rap guanine nucleotide exchange factor 2 [K08018]
* rapgef6 (100553829): Rap guanine nucleotide exchange factor 6 [K08020]
* ptprz1 (100553445): receptor-type tyrosine-protein phosphatase zeta [K08114; EC 3.1.3.48]
* trio (100557358): trio Rho guanine nucleotide exchange factor [K08810; EC 2.7.11.1]
* ank2 (100561446): ankyrin-2 [K09255]
* ank3 (100554052): ankyrin-3 [K09259]
* myh10 (100552510): myosin heavy chain 10 [K10352]
* myh11 (100553074): myosin heavy chain 11 [K10352]
* myh9 (100555799): myosin heavy chain 9 [K10352]
* dynll1 (100552740): dynein light chain LC8-type [K10418]
* dynll2 (100566649): dynein light chain LC8-type [K10418]
* map2 (100561543): microtubule-associated protein 2 [K10430]
* myl6 (100561619): myosin light polypeptide 6 [K12751]
* myl6b (100561943): myosin light polypeptide 6 [K12751]
* myl9 (100567783): myosin light chain 9 [K12755]
* myl12b (100565496): myosin regulatory light chain 2, smooth muscle minor isoform [K12757]
* cd2ap (100554210): CD2 associated protein [K13738]
* dok1 (103281531): docking protein 1 [K14752]
* rims1 (100568133): regulating synaptic membrane exocytosis 1 [K15291]
* erc1 (100562554): ELKS/RAB6-interacting/CAST family member 1 [K16072]
* 100559490: leucine-rich repeat and fibronectin type III domain-containing protein 1-like protein [K16358]
* lrfn5 (100565253): leucine rich repeat and fibronectin type III domain containing 5 [K16358]
* lrrc4b (100563545): netrin-G3 ligand [K16360]
* crtam (103279300): cytotoxic and regulatory T-cell molecule [K16361]
* gldn (100565200): gliomedin [K16364]
* iqgap1 (100551905): IQ motif containing GTPase activating protein 1 [K16848]
* actr2 (100560302): ARP2 actin related protein 2 homolog [K17260]
* mbp (100555725): myelin basic protein [K17269]
* prkcq (100566301): protein kinase C theta [K18052; EC 2.7.11.13]
* 103282196: protein kinase C theta type [K18052; EC 2.7.11.13]
* nphs2 (100558957): NPHS2, podocin [K18268]
* actr3b (100554168): ARP3 actin related protein 3 homolog B [K18584]
* actr3 (100559108): ARP3 actin related protein 3 homolog [K18584]
* pmp22 (100554666): peripheral myelin protein 22 [K19289]
* prkcb (100565082): protein kinase C beta type [K19662; EC 2.7.11.13]
* 103281881: protein kinase C beta type [K19662; EC 2.7.11.13]
* prkcg (100559682): protein kinase C gamma [K19663; EC 2.7.11.13]
* nck2 (100557091): NCK adaptor protein 2 [K19862]
* mtss2 (100558899): MTSS1L, I-BAR domain containing [K20128]
* mtss1 (100559325): MTSS1, I-BAR domain containing [K20128]
* grip2 (100561945): glutamate receptor interacting protein 2 [K20251]
* grip1 (103279814): glutamate receptor interacting protein 1 [K20251]
* caskin2 (100557085): CASK interacting protein 2 [K21952]
* caskin1 (100568016): CASK interacting protein 1 [K21952]
* wasl (100551675): Wiskott-Aldrich syndrome like [K23612]
* 103277938: neural Wiskott-Aldrich syndrome protein [K23612]
* sptbn2 (100564031): spectrin beta, non-erythrocytic 2 [K23932]
* epb41l1 (100564871): erythrocyte membrane protein band 4.1 like 1 [K23961]
* epb41l2 (100565394): erythrocyte membrane protein band 4.1 like 2 [K23961]
* epb41l3 (100566549): erythrocyte membrane protein band 4.1 like 3 [K23961]
* mpp3 (100555931): membrane palmitoylated protein 3 [K24049]
* mpp7 (100563280): membrane palmitoylated protein 7 [K24049]
* nphs1 (100555423): NPHS1, nephrin [K24496]
* slitrk1 (100551531): SLIT and NTRK-like protein 1 [K25832]
* slitrk3 (100563005): SLIT and NTRK-like protein 3 [K25834]
* slitrk5 (100563072): SLIT and NTRK-like protein 5 [K25836]
* slitrk6 (100553964): SLIT and NTRK-like protein 6 [K25837]
* kirrel2 (100555620): Kirrel/Neph family protein [K25874]
* kirrel3 (100567545): Kirrel/Neph family protein [K25874]
* kirrel1 (103282076): Kirrel/Neph family protein [K25874]
* ppfia4 (100556315): PTPRF interacting protein alpha 4 [K26226]
* ppfia3 (100559201): PTPRF interacting protein alpha 3 [K26226]
* ppfia2 (100559662): PTPRF interacting protein alpha 2 [K26226]
* ppfia1 (100563291): PTPRF interacting protein alpha 1 [K26226]
* pals2 (100568051): membrane palmitoylated protein 6 [K28619]
